# Protein modification > targeting peptide maturation > plastid > plastidic signal peptidase (PLSP/TPP)

Organism: Zoysia japonica ssp. nagirizaki
Source: MapMan bin assignment (PLAZA 5.0)

Genes assigned to this bin (2):
- Zjn_sc00039.1.g01430.1.sm.mkhc
- Zjn_sc00018.1.g03850.1.sm.mkhc

Identifier: 18.11.3.4
Parent bin: Protein modification > targeting peptide maturation > plastid
